# Multi-process regulation > Programmed Cell Death (PCD) system > vacuole-mediated cell death > cysteine protease (XCP)

Organism: Cenchrus purpureus
Source: MapMan bin assignment (PLAZA 5.0)

Genes assigned to this bin (4):
- GWHGAORA004776
- GWHGAORA025023
- GWHGAORA039691
- GWHGAORA060475

Identifier: 27.2.4.4
Parent bin: Multi-process regulation > Programmed Cell Death (PCD) system > vacuole-mediated cell death
